# Cagra.3527s0045 targets

Organism: Capsella grandiflora
Source: PlantRegMap
Method: promoter scan with the factor's binding motif, no further support

Genes with the motif in their promoter (74):
Cagra.0007s0084 Cagra.0114s0017 Cagra.0216s0016 Cagra.0239s0049 Cagra.0316s0044 Cagra.0334s0021 Cagra.0380s0036 Cagra.0380s0037 Cagra.0402s0013 Cagra.0427s0003 Cagra.0495s0003 Cagra.0495s0027 Cagra.0551s0022 Cagra.0573s0001 Cagra.0596s0019 Cagra.0596s0020 Cagra.0605s0057 Cagra.0612s0016 Cagra.0664s0020 Cagra.0690s0054 Cagra.0726s0001 Cagra.0769s0022 Cagra.0909s0033 Cagra.0993s0042 Cagra.10221s0001
Cagra.1085s0048 Cagra.1189s0064 Cagra.1232s0011 Cagra.1232s0012 Cagra.1336s0016 Cagra.1383s0014 Cagra.1508s0090 Cagra.1508s0091 Cagra.1595s0018 Cagra.1671s0027 Cagra.1671s0293 Cagra.1671s0384 Cagra.1671s0387 Cagra.1777s0027 Cagra.1777s0040 Cagra.1838s0048 Cagra.1968s0022 Cagra.1968s0037 Cagra.1968s0039 Cagra.1968s0062 Cagra.2007s0002 Cagra.2098s0084 Cagra.22237s0001 Cagra.2235s0023 Cagra.2350s0089
Cagra.2420s0006 Cagra.2460s0024 Cagra.2460s0026 Cagra.2515s0048 Cagra.2515s0049 Cagra.2519s0047 Cagra.25917s0005 Cagra.25917s0006 Cagra.2925s0045 Cagra.2935s0007 Cagra.2968s0017 Cagra.3166s0019 Cagra.3366s0002 Cagra.3467s0016 Cagra.3467s0017 Cagra.3517s0024 Cagra.4395s0144 Cagra.5494s0018 Cagra.6845s0025 Cagra.7094s0002 Cagra.7477s0003 Cagra.9217s0034 Cagra.9861s0001 Cagra.9972s0001
